Thiamine metabolism - Listeria seeligeri
KEGG pathway lsg00730
Organism: Listeria seeligeri (Prokaryotes > Bacteria > Bacilli > Listeria)
Projected from a reference pathway through KEGG orthologs, so not all of it need apply to this organism.
Class: Metabolism > Metabolism of cofactors and vitamins

[Reactions]
- Adenylyl-[sulfur-carrier protein] => Thiocarboxy-[sulfur-carrier protein]. [Enzyme]-S-sulfanylcysteine + Adenylyl-[sulfur-carrier protein] + Reduced acceptor <=> AMP + Thiocarboxy-[sulfur-carrier protein] + [Enzyme]-cysteine + Acceptor (R07461, EC 2.8.1.4). Catalysed by tRNA uracil 4-sulfurtransferase: thiI (lse_1508).
- Thiamin monophosphate => Thiamine. Thiamin monophosphate + H2O <=> Thiamine + Orthophosphate (R02135, EC 3.1.3.100). Catalysed by ribosome biogenesis GTPase / thiamine phosphate phosphatase: lse_1799, lse_1248.
- Thiamine => Thiamin diphosphate. ATP + Thiamine <=> AMP + Thiamin diphosphate (R00619, EC 2.7.6.2). Catalysed by thiamine pyrophosphokinase: lse_1797.
- Thiamin diphosphate => Thiamin monophosphate. Thiamin diphosphate + H2O <=> Thiamin monophosphate + Orthophosphate (R00615, EC 3.6.1.-). Catalysed by ribosome biogenesis GTPase / thiamine phosphate phosphatase: lse_1799, lse_1248.
- Thiamin diphosphate => Thiamin triphosphate. Thiamin diphosphate + ADP <=> Thiamin triphosphate + AMP (R11319, EC 2.7.4.3). Catalysed by adenylate kinase: adk (lse_2516).
- D-Glyceraldehyde 3-phosphate + Pyruvate => 1-Deoxy-D-xylulose 5-phosphate. Pyruvate + D-Glyceraldehyde 3-phosphate <=> 1-Deoxy-D-xylulose 5-phosphate + CO2 (R05636, EC 2.2.1.7). Catalysed by 1-deoxy-D-xylulose-5-phosphate synthase: dxs (lse_1281).
- [Enzyme]-cysteine + L-Cysteine => [Enzyme]-S-sulfanylcysteine. [Enzyme]-cysteine + L-Cysteine <=> [Enzyme]-S-sulfanylcysteine + L-Alanine (R07460, EC 2.8.1.7). Catalysed by cysteine desulfurase: lse_1509, lse_1428, iscS (lse_2004).
